MapMan bin: Protein homeostasis > ubiquitin-proteasome system > 26S proteasome > 19S regulatory particle > ATPase components
Species: Chlamydomonas reinhardtii
Database: MapMan bin assignment (PLAZA 5.0)
Identifier: 19.2.5.2.1
Parent bin: Protein homeostasis > ubiquitin-proteasome system > 26S proteasome > 19S regulatory particle
Child terms with annotated genes: Protein homeostasis > ubiquitin-proteasome system > 26S proteasome > 19S regulatory particle > ATPase components > regulatory component RPT1 (1); Protein homeostasis > ubiquitin-proteasome system > 26S proteasome > 19S regulatory particle > ATPase components > regulatory component RPT2 (1); Protein homeostasis > ubiquitin-proteasome system > 26S proteasome > 19S regulatory particle > ATPase components > regulatory component RPT3 (1); Protein homeostasis > ubiquitin-proteasome system > 26S proteasome > 19S regulatory particle > ATPase components > regulatory component RPT4 (1); Protein homeostasis > ubiquitin-proteasome system > 26S proteasome > 19S regulatory particle > ATPase components > regulatory component RPT5 (1); Protein homeostasis > ubiquitin-proteasome system > 26S proteasome > 19S regulatory particle > ATPase components > regulatory component RPT6 (1)

Protein homeostasis > ubiquitin-proteasome system > 26S proteasome > 19S regulatory particle > ATPase components > regulatory component RPT1 (1):
CHLRE_14g625400v5

Protein homeostasis > ubiquitin-proteasome system > 26S proteasome > 19S regulatory particle > ATPase components > regulatory component RPT2 (1):
CHLRE_07g329700v5

Protein homeostasis > ubiquitin-proteasome system > 26S proteasome > 19S regulatory particle > ATPase components > regulatory component RPT3 (1):
- CHLRE_09g402450v5 (uncharacterized protein)

Protein homeostasis > ubiquitin-proteasome system > 26S proteasome > 19S regulatory particle > ATPase components > regulatory component RPT4 (1):
CHLRE_17g710150v5

Protein homeostasis > ubiquitin-proteasome system > 26S proteasome > 19S regulatory particle > ATPase components > regulatory component RPT5 (1):
- CHLRE_10g439150v5 (uncharacterized protein)

Protein homeostasis > ubiquitin-proteasome system > 26S proteasome > 19S regulatory particle > ATPase components > regulatory component RPT6 (1):
- CHLRE_04g216600v5 (uncharacterized protein)
